Glyoxylate and dicarboxylate metabolism - Corynebacterium lehmanniae WGS1525
KEGG pathway cleh00630
Organism: Corynebacterium lehmanniae WGS1525
The steps and any description are KEGG's general ones. This genome's genes are matched to them by orthology.
Only part of this genome's gene assignments is listed here.
Class: Metabolism > Carbohydrate metabolism

Reactions
Glycine => Ammonia. Glycine + Tetrahydrofolate + NAD+ <=> 5,10-Methylenetetrahydrofolate + Ammonia + CO2 + NADH + H+ (R01221, EC 1.4.1.27). Catalysed by dihydrolipoyl dehydrogenase: lpdA (ACF3NP_09165); glycine cleavage system T protein (aminomethyltransferase): gcvT (ACF3NP_01985).
